Organism: Thermoanaerobacter wiegelii Rt8.B1. Proteins placed by automatic annotation (unreviewed entries).

Sub-pathway: phosphatidylglycerol from CDP-diacylglycerol
Step 1 of 2: CDP-diacylglycerol--glycerol-3-phosphate 1-phosphatidyltransferase (EC 2.7.8.5). Genes: Thewi_0876 (G2MWD6), Thewi_1333 (G2MWK7)
  a CDP-1,2-diacyl-sn-glycerol + sn-glycerol 3-phosphate = a 1,2-diacyl-sn-glycero-3-phospho-(1'-sn-glycero-3'-phosphate) + CMP + H(+) [RHEA:12593]

Pathway: phosphatidylglycerol biosynthesis (phospholipid metabolism) in Thermoanaerobacter wiegelii Rt8.B1.
